A KEGG organism pathway
Organism: Athalassotoga saccharophila (Prokaryotes > Bacteria > Thermotogota > Athalassotoga)
The steps and any description are KEGG's general ones. This genome's genes are matched to them by orthology.

## Interactions and regulation (reference wiring, genes placed by orthology)
* Key: -> activation, -| inhibition, => induced expression, =| repressed expression, --- binding, -+- dissociation, ..> indirect effect, -/- lost interaction, ... state change.
* ATHSA_0865 [cheA] -> ATHSA_0863 [cheY]; ATHSA_0109 [cheB] (phosphorylation)
* ATHSA_0109 [cheB] -> ATHSA_0421 [mcp] (demethylation, inhibition)
* ATHSA_0421 [mcp] -> the complex of ATHSA_0674 [cheW]/ATHSA_0864 [cheW] + ATHSA_0865 [cheA]
* ATHSA_0863 [cheY] ..> the complex of ATHSA_0427 [fliN] + ATHSA_0428 [fliM] + ATHSA_0719 [fliG]
* ATHSA_0863 [cheY] -+- ATHSA_0144 [cheC]
* ATHSA_0144 [cheC] --- ATHSA_0145 [cheD]
* ATHSA_0145 [cheD] -> ATHSA_0421 [mcp]
* the complex of ATHSA_0427 [fliN] + ATHSA_0428 [fliM] + ATHSA_0719 [fliG] ..> the complex of ATHSA_0431 [motA] + ATHSA_0430 [motB]
* ATHSA_1763 [cheR] -> ATHSA_0421 [mcp] (methylation, inhibition)
* ATHSA_0427 [fliN] -| ATHSA_0863 [cheY] (dephosphorylation)
* Maltose -> ATHSA_1947 [malE]
* D-Ribose -> ATHSA_1750 [rbsB]

## Genes
* ATHSA_0421: methyl-accepting chemotaxis protein 4 [K03406]
* ATHSA_1947: maltodextrin ABC transporter, substrate-binding protein MdxE [K10108]
* ATHSA_1750: ribose ABC transport system, periplasmic ribose-binding protein RbsB [K10439]
* ATHSA_0865: chemotaxis protein CheA [K03407; EC 2.7.13.3]
* ATHSA_0674: chemotaxis protein CheW [K03408]
* ATHSA_0864: chemotaxis protein CheW [K03408]
* ATHSA_0863: chemotaxis protein CheY [K03413]
* ATHSA_0144: chemotaxis protein CheC [K03410]
* ATHSA_0109: chemotaxis response regulator protein-glutamate methylesterase [K03412; EC 3.1.1.61, 3.5.1.44]
* ATHSA_0145: chemotaxis protein CheD [K03411; EC 3.5.1.44]
* ATHSA_1763: chemotaxis protein methyltransferase [K00575; EC 2.1.1.80]
* ATHSA_0719: flagellar motor switch protein FliG [K02410]
* ATHSA_0428: flagellar motor switch protein FliM [K02416]
* ATHSA_0427: flagellar motor switch protein FliN [K02417]
* ATHSA_0431: flagellar motor rotation protein MotA [K02556]
* ATHSA_0430: flagellar motor rotation protein MotB [K02557]
* ATHSA_1083: methyl-accepting chemotaxis protein 4

The pathway described above: Bacterial chemotaxis - Athalassotoga saccharophila
KEGG pathway asac02030
Class: Cellular Processes > Cell motility
